Organism: Pseudomonas abietaniphila. Proteins placed by automatic annotation (unreviewed entries).

Member: dTDP-4-dehydrorhamnose 3,5-epimerase (EC 5.1.3.13). Genes: SAMN05216605_12034 (A0A1G8Q7C7)
  dTDP-4-dehydro-6-deoxy-alpha-D-glucose = dTDP-4-dehydro-beta-L-rhamnose [RHEA:16969]
Member: dTDP-4-dehydrorhamnose reductase (EC 1.1.1.133). Genes: SAMN05216605_11613 (A0A1G8MNI6), SAMN05216605_116124 (A0A1G8MZJ1)
  dTDP-beta-L-rhamnose + NADP(+) = dTDP-4-dehydro-beta-L-rhamnose + NADPH + H(+) [RHEA:21796]

Pathway: dTDP-L-rhamnose biosynthesis (carbohydrate biosynthesis) in Pseudomonas abietaniphila.
